Organism: Limimaricola cinnabarinus LL-001. Proteins placed by automatic annotation (unreviewed entries).

Sub-pathway: dUMP from dCTP (dUTP route)
Step 2 of 2: dUTP diphosphatase (EC 3.6.1.23). Genes: dut (MBELCI_1672, U2Z2L0)
  dUTP + H2O = dUMP + diphosphate + H(+) [RHEA:10248]

Pathway: dUMP biosynthesis (pyrimidine metabolism) in Limimaricola cinnabarinus LL-001.
